Organism: Beta vulgaris
Source: MapMan bin assignment (PLAZA 5.0)

Component alpha (2):
EL10Ac2g02715, EL10Ac4g10060

Component beta (1):
EL10Ac2g03673

MapMan bin: RNA biosynthesis > RNA polymerase II-dependent transcription > transcription initiation > TATA box-binding protein (TBP) regulation > NC2 regulator heterodimer
Identifier: 15.3.3.6.1
Parent bin: RNA biosynthesis > RNA polymerase II-dependent transcription > transcription initiation > TATA box-binding protein (TBP) regulation
Child terms with annotated genes: RNA biosynthesis > RNA polymerase II-dependent transcription > transcription initiation > TATA box-binding protein (TBP) regulation > NC2 regulator heterodimer > component alpha (2); RNA biosynthesis > RNA polymerase II-dependent transcription > transcription initiation > TATA box-binding protein (TBP) regulation > NC2 regulator heterodimer > component beta (1)
